A KEGG organism pathway
Organism: Urechidicola croceus (Prokaryotes > Bacteria > Bacteroidota > Urechidicola)
Genes are placed on KEGG's reference pathway by orthology. The organism may not use every step.
Only part of this genome's gene assignments is listed here.

Reactions
* 3-[(3aS,4S,5R,7aS)-5-Hydroxy-7a-methyl-1-oxooctahydro-1H-inden-4-yl]-3-oxopropanoyl-CoA => Acetyl-CoA + (3aS,4S,5R,7aS)-5-Hydroxy-7a-methyl-1-oxooctahydro-1H-indene-4-carboxyl-CoA. 3-[(3aS,4S,5R,7aS)-5-Hydroxy-7a-methyl-1-oxooctahydro-1H-inden-4-yl]-3-oxopropanoyl-CoA + CoA <=> (3aS,4S,5R,7aS)-5-Hydroxy-7a-methyl-1-oxooctahydro-1H-indene-4-carboxyl-CoA + Acetyl-CoA (R13479, EC 2.3.1.16). Catalysed by acetyl-CoA acyltransferase: LPB138_14980.
* 9-Carboxy-6-methyl-3,7-dioxononanoyl-CoA => Acetyl-CoA + 7-Carboxy-4-methyl-5-oxoheptanoyl-CoA. 9-Carboxy-6-methyl-3,7-dioxononanoyl-CoA + CoA <=> 7-Carboxy-4-methyl-5-oxoheptanoyl-CoA + Acetyl-CoA (R13483, EC 2.3.1.16). Catalysed by acetyl-CoA acyltransferase: LPB138_14980.
* 3,24-Dioxocholest-4-en-26-oyl-CoA => Propanoyl-CoA + 3-Oxochol-4-en-24-oyl-CoA. 3,24-Dioxocholest-4-en-26-oyl-CoA + CoA <=> 3-Oxochol-4-en-24-oyl-CoA + Propanoyl-CoA (R13467, EC 2.3.1.16). Catalysed by acetyl-CoA acyltransferase: LPB138_14980.
* 3,22-Dioxochol-4-en-24-oyl-CoA => Acetyl-CoA + 3-Oxopregnene-20-carboxyl-CoA. 3,22-Dioxochol-4-en-24-oyl-CoA + CoA <=> 3-Oxopregnene-20-carboxyl-CoA + Acetyl-CoA (R13471, EC 2.3.1.16). Catalysed by acetyl-CoA acyltransferase: LPB138_14980.

This pathway is Steroid degradation - Urechidicola croceus.
KEGG pathway lul00984
Class: Metabolism > Xenobiotics biodegradation and metabolism
